L-leucine biosynthesis in Glycomyces artemisiae

Class: Amino-acid biosynthesis. Proteins placed by automatic annotation (unreviewed entries).

Sub-pathway: L-leucine from 3-methyl-2-oxobutanoate
Step 1 of 4: 2-isopropylmalate synthase (EC 2.3.3.13). Genes: leuA (B0I28_102710, A0A2T0UT34)
  3-methyl-2-oxobutanoate + acetyl-CoA + H2O = (2S)-2-isopropylmalate + CoA + H(+) [RHEA:21524]
Step 2 of 4: 3-isopropylmalate dehydratase (EC 4.2.1.33). Genes: leuC (B0I28_106241, A0A2T0UIP5), leuD (B0I28_106240, A0A2T0UIY0)
  (2R,3S)-3-isopropylmalate = (2S)-2-isopropylmalate [RHEA:32287]
Step 4 of 4: branched-chain-amino-acid transaminase (EC 2.6.1.42). Genes: B0I28_105141 (A0A2T0UKQ7)
  L-isoleucine + 2-oxoglutarate = (S)-3-methyl-2-oxopentanoate + L-glutamate [RHEA:24801]
  L-valine + 2-oxoglutarate = 3-methyl-2-oxobutanoate + L-glutamate [RHEA:24813]
  L-leucine + 2-oxoglutarate = 4-methyl-2-oxopentanoate + L-glutamate [RHEA:18321]
